Clusters of the STRING functional association network
Organism: Pichia membranifaciens NRRL Y-2026

Mixed, incl. Gti1/Pac2 family, and ArfGAP domain superfamily: PICMEDRAFT_36812, PICMEDRAFT_25676, PICMEDRAFT_17672, PICMEDRAFT_72638, PICMEDRAFT_63796, PICMEDRAFT_69986, PICMEDRAFT_122567
Mixed, incl. TLDc domain, and Cell cycle G2/M phase transition: PICMEDRAFT_17591, PICMEDRAFT_12569, PICMEDRAFT_11696, PICMEDRAFT_71188, PICMEDRAFT_15117, PICMEDRAFT_70507
Gluconeogenesis, and Oligopeptide transport: PICMEDRAFT_179420, PICMEDRAFT_18536, PICMEDRAFT_18542, PICMEDRAFT_18540, PICMEDRAFT_74896, PICMEDRAFT_74910, PICMEDRAFT_74786, PICMEDRAFT_37527, PICMEDRAFT_18535, PICMEDRAFT_28270, PICMEDRAFT_18101, PICMEDRAFT_18541, PICMEDRAFT_17407, PICMEDRAFT_54290, PICMEDRAFT_69178, PICMEDRAFT_179119, PICMEDRAFT_13223, PICMEDRAFT_17892, PICMEDRAFT_73138, PICMEDRAFT_60022, PICMEDRAFT_59451, PICMEDRAFT_68882, PICMEDRAFT_16117, PICMEDRAFT_33368, PICMEDRAFT_63411, PICMEDRAFT_32836, PICMEDRAFT_73601, PICMEDRAFT_72286, PICMEDRAFT_16700, PICMEDRAFT_57711, PICMEDRAFT_15170, PICMEDRAFT_10449, PICMEDRAFT_15499, PICMEDRAFT_50360, PICMEDRAFT_15529, PICMEDRAFT_120999, PICMEDRAFT_71737, PICMEDRAFT_10537, PICMEDRAFT_71913, PICMEDRAFT_69958, PICMEDRAFT_13968, PICMEDRAFT_70026, PICMEDRAFT_14096, PICMEDRAFT_70346, PICMEDRAFT_20891, PICMEDRAFT_30083, PICMEDRAFT_70941
Gluconeogenesis, and Oligopeptide transport: PICMEDRAFT_179420, PICMEDRAFT_18536, PICMEDRAFT_18542, PICMEDRAFT_18540, PICMEDRAFT_74896, PICMEDRAFT_74910, PICMEDRAFT_74786, PICMEDRAFT_37527, PICMEDRAFT_18535, PICMEDRAFT_28270, PICMEDRAFT_18101, PICMEDRAFT_18541, PICMEDRAFT_17407, PICMEDRAFT_54290, PICMEDRAFT_69178, PICMEDRAFT_179119, PICMEDRAFT_13223, PICMEDRAFT_17892, PICMEDRAFT_73138, PICMEDRAFT_60022, PICMEDRAFT_59451, PICMEDRAFT_68882, PICMEDRAFT_33368, PICMEDRAFT_63411, PICMEDRAFT_32836, PICMEDRAFT_72286, PICMEDRAFT_16700, PICMEDRAFT_57711, PICMEDRAFT_10449, PICMEDRAFT_15499, PICMEDRAFT_50360, PICMEDRAFT_120999, PICMEDRAFT_71737, PICMEDRAFT_71913, PICMEDRAFT_69958, PICMEDRAFT_13968, PICMEDRAFT_70026, PICMEDRAFT_14096, PICMEDRAFT_20891, PICMEDRAFT_70941
Gluconeogenesis: PICMEDRAFT_18536, PICMEDRAFT_18542, PICMEDRAFT_18540, PICMEDRAFT_74896, PICMEDRAFT_74910, PICMEDRAFT_74786, PICMEDRAFT_37527, PICMEDRAFT_18535, PICMEDRAFT_18101, PICMEDRAFT_69178, PICMEDRAFT_179119, PICMEDRAFT_17892, PICMEDRAFT_73138, PICMEDRAFT_60022, PICMEDRAFT_59451, PICMEDRAFT_68882, PICMEDRAFT_33368, PICMEDRAFT_63411, PICMEDRAFT_32836, PICMEDRAFT_72286, PICMEDRAFT_16700, PICMEDRAFT_57711, PICMEDRAFT_10449, PICMEDRAFT_50360, PICMEDRAFT_120999, PICMEDRAFT_71737, PICMEDRAFT_71913, PICMEDRAFT_69958, PICMEDRAFT_13968, PICMEDRAFT_70026, PICMEDRAFT_14096, PICMEDRAFT_70941
Gluconeogenesis: PICMEDRAFT_18536, PICMEDRAFT_18542, PICMEDRAFT_18540, PICMEDRAFT_74896, PICMEDRAFT_74910, PICMEDRAFT_74786, PICMEDRAFT_37527, PICMEDRAFT_18535, PICMEDRAFT_18101, PICMEDRAFT_69178, PICMEDRAFT_179119, PICMEDRAFT_17892, PICMEDRAFT_73138, PICMEDRAFT_59451, PICMEDRAFT_68882, PICMEDRAFT_33368, PICMEDRAFT_63411, PICMEDRAFT_16700, PICMEDRAFT_57711, PICMEDRAFT_10449, PICMEDRAFT_50360, PICMEDRAFT_71737, PICMEDRAFT_69958, PICMEDRAFT_13968, PICMEDRAFT_70026, PICMEDRAFT_14096, PICMEDRAFT_70941
Gluconeogenesis: PICMEDRAFT_18542, PICMEDRAFT_18540, PICMEDRAFT_74910, PICMEDRAFT_74786, PICMEDRAFT_37527, PICMEDRAFT_18101, PICMEDRAFT_69178, PICMEDRAFT_179119, PICMEDRAFT_17892, PICMEDRAFT_68882, PICMEDRAFT_33368, PICMEDRAFT_16700, PICMEDRAFT_57711, PICMEDRAFT_50360, PICMEDRAFT_71737, PICMEDRAFT_69958, PICMEDRAFT_13968, PICMEDRAFT_70026, PICMEDRAFT_14096, PICMEDRAFT_70941
Monobactam biosynthesis, and Gluconeogenesis: PICMEDRAFT_18542, PICMEDRAFT_18540, PICMEDRAFT_74786, PICMEDRAFT_18101, PICMEDRAFT_69178, PICMEDRAFT_179119, PICMEDRAFT_68882, PICMEDRAFT_33368, PICMEDRAFT_50360, PICMEDRAFT_71737, PICMEDRAFT_69958, PICMEDRAFT_13968, PICMEDRAFT_70941
Monobactam biosynthesis, and Gluconeogenesis: PICMEDRAFT_18542, PICMEDRAFT_18540, PICMEDRAFT_18101, PICMEDRAFT_179119, PICMEDRAFT_69958
Negative regulation of microtubule polymerization or depolymerization, and Tubulin/FtsZ family, C-terminal domain: PICMEDRAFT_18320, PICMEDRAFT_17048, PICMEDRAFT_25750, PICMEDRAFT_130945, PICMEDRAFT_72708, PICMEDRAFT_21440, PICMEDRAFT_71269, PICMEDRAFT_50592, PICMEDRAFT_14762, PICMEDRAFT_27834
Chloride, and POT family: PICMEDRAFT_28270, PICMEDRAFT_54290, PICMEDRAFT_13223, PICMEDRAFT_15499, PICMEDRAFT_20891
Kinesin motor domain, and Nuclear microtubule: PICMEDRAFT_25750, PICMEDRAFT_71269, PICMEDRAFT_50592, PICMEDRAFT_14762, PICMEDRAFT_27834
Mixed, incl. Thioester transport, and GAF-like domain superfamily: PICMEDRAFT_16117, PICMEDRAFT_73601, PICMEDRAFT_15170, PICMEDRAFT_15529, PICMEDRAFT_10537, PICMEDRAFT_70346, PICMEDRAFT_30083
Mixed, incl. Copper ion homeostasis, and Miscellaneous transport and binding events: PICMEDRAFT_24166, PICMEDRAFT_25880, PICMEDRAFT_22960, PICMEDRAFT_17406, PICMEDRAFT_73718, PICMEDRAFT_73936, PICMEDRAFT_73931, PICMEDRAFT_21334, PICMEDRAFT_18855, PICMEDRAFT_28095, PICMEDRAFT_72846, PICMEDRAFT_25062, PICMEDRAFT_12501, PICMEDRAFT_71460, PICMEDRAFT_15699, PICMEDRAFT_71910, PICMEDRAFT_15974, PICMEDRAFT_15999, PICMEDRAFT_30043, PICMEDRAFT_21504, PICMEDRAFT_9184, PICMEDRAFT_14239, PICMEDRAFT_69994, PICMEDRAFT_14158
Mixed, incl. Copper ion homeostasis, and R3H domain: PICMEDRAFT_25880, PICMEDRAFT_22960, PICMEDRAFT_73718, PICMEDRAFT_73936, PICMEDRAFT_73931, PICMEDRAFT_21334, PICMEDRAFT_28095, PICMEDRAFT_15974, PICMEDRAFT_15999, PICMEDRAFT_21504, PICMEDRAFT_9184, PICMEDRAFT_14158
Ctr copper transporter, and R3H domain: PICMEDRAFT_25880, PICMEDRAFT_15974, PICMEDRAFT_15999, PICMEDRAFT_21504, PICMEDRAFT_9184, PICMEDRAFT_14158
L-cystine transport, and Vacuolar amino acid transmembrane transport: PICMEDRAFT_24166, PICMEDRAFT_18855, PICMEDRAFT_72846, PICMEDRAFT_25062, PICMEDRAFT_71460
Mixed, incl. Zinc ion transmembrane transporter activity, and UAA transporter family: PICMEDRAFT_74822, PICMEDRAFT_36973, PICMEDRAFT_73667, PICMEDRAFT_74364, PICMEDRAFT_17428, PICMEDRAFT_73097, PICMEDRAFT_73113, PICMEDRAFT_17091, PICMEDRAFT_13023, PICMEDRAFT_34482, PICMEDRAFT_26332, PICMEDRAFT_73551, PICMEDRAFT_21426, PICMEDRAFT_126266, PICMEDRAFT_16295, PICMEDRAFT_16667, PICMEDRAFT_16679, PICMEDRAFT_21433, PICMEDRAFT_15348, PICMEDRAFT_23535, PICMEDRAFT_24002, PICMEDRAFT_15634, PICMEDRAFT_71311, PICMEDRAFT_15849, PICMEDRAFT_23016, PICMEDRAFT_72072, PICMEDRAFT_81379, PICMEDRAFT_29253, PICMEDRAFT_14248, PICMEDRAFT_14291, PICMEDRAFT_27647, PICMEDRAFT_29430, PICMEDRAFT_70703
Mixed, incl. Zinc ion transmembrane transporter activity, and UAA transporter family: PICMEDRAFT_74822, PICMEDRAFT_73667, PICMEDRAFT_17428, PICMEDRAFT_73097, PICMEDRAFT_73113, PICMEDRAFT_17091, PICMEDRAFT_13023, PICMEDRAFT_34482, PICMEDRAFT_26332, PICMEDRAFT_73551, PICMEDRAFT_21426, PICMEDRAFT_126266, PICMEDRAFT_16295, PICMEDRAFT_16679, PICMEDRAFT_23535, PICMEDRAFT_24002, PICMEDRAFT_15634, PICMEDRAFT_71311, PICMEDRAFT_15849, PICMEDRAFT_29253, PICMEDRAFT_14248, PICMEDRAFT_14291, PICMEDRAFT_27647, PICMEDRAFT_70703
Mixed, incl. UAA transporter family, and EamA-like transporter family: PICMEDRAFT_74822, PICMEDRAFT_17428, PICMEDRAFT_73097, PICMEDRAFT_73113, PICMEDRAFT_17091, PICMEDRAFT_26332, PICMEDRAFT_73551, PICMEDRAFT_21426, PICMEDRAFT_16295, PICMEDRAFT_16679, PICMEDRAFT_71311, PICMEDRAFT_14291, PICMEDRAFT_27647
Nucleotide-sugar transmembrane transport: PICMEDRAFT_74822, PICMEDRAFT_17428, PICMEDRAFT_16295, PICMEDRAFT_16679, PICMEDRAFT_27647
Tubulin/FtsZ family, C-terminal domain, and Microtubule end: PICMEDRAFT_18320, PICMEDRAFT_17048, PICMEDRAFT_130945, PICMEDRAFT_72708, PICMEDRAFT_21440
Zinc ion transmembrane transporter activity, and Cation efflux family: PICMEDRAFT_73667, PICMEDRAFT_13023, PICMEDRAFT_34482, PICMEDRAFT_126266, PICMEDRAFT_23535, PICMEDRAFT_24002, PICMEDRAFT_15634, PICMEDRAFT_15849, PICMEDRAFT_29253, PICMEDRAFT_14248, PICMEDRAFT_70703
Zinc ion transmembrane transporter activity: PICMEDRAFT_73667, PICMEDRAFT_13023, PICMEDRAFT_34482, PICMEDRAFT_23535, PICMEDRAFT_15849, PICMEDRAFT_70703
TP53 Regulates Transcription of Genes Involved in Cytochrome C Release, and Yeast mitochondrial distribution and morphology (MDM) proteins: PICMEDRAFT_36973, PICMEDRAFT_74364, PICMEDRAFT_21433, PICMEDRAFT_15348, PICMEDRAFT_23016, PICMEDRAFT_81379, PICMEDRAFT_29430
RNA splicing, via endonucleolytic cleavage and ligation: PICMEDRAFT_22401, PICMEDRAFT_16844, PICMEDRAFT_36244, PICMEDRAFT_128365, PICMEDRAFT_16779, PICMEDRAFT_70821
Glycerophosphocholine acyltransferase 1, and tRNA 2-O-methyltransferase activity: PICMEDRAFT_18111, PICMEDRAFT_18109, PICMEDRAFT_36503, PICMEDRAFT_74385, PICMEDRAFT_34542, PICMEDRAFT_71603
RMND1/Sif2-Sif3/Mrx10, DUF155, and Negative regulation of sister chromatid cohesion: PICMEDRAFT_74728, PICMEDRAFT_33415, PICMEDRAFT_17004, PICMEDRAFT_15197, PICMEDRAFT_52182, PICMEDRAFT_71362
Spindle microtubule, and UspA: PICMEDRAFT_18489, PICMEDRAFT_16786, PICMEDRAFT_16720, PICMEDRAFT_71371, PICMEDRAFT_32358
Transport of organic anions: PICMEDRAFT_36738, PICMEDRAFT_73736, PICMEDRAFT_35542, PICMEDRAFT_59915, PICMEDRAFT_72884
Mixed, incl. mRNA cleavage factor complex, and Protein phosphatase regulator activity: PICMEDRAFT_60768, PICMEDRAFT_18256, PICMEDRAFT_18301, PICMEDRAFT_74323, PICMEDRAFT_18186, PICMEDRAFT_17435, PICMEDRAFT_25290, PICMEDRAFT_165888, PICMEDRAFT_17619, PICMEDRAFT_60061, PICMEDRAFT_35819, PICMEDRAFT_74196, PICMEDRAFT_73248, PICMEDRAFT_73515, PICMEDRAFT_17299, PICMEDRAFT_17305, PICMEDRAFT_17807, PICMEDRAFT_34882, PICMEDRAFT_17356, PICMEDRAFT_74241, PICMEDRAFT_24760, PICMEDRAFT_72434, PICMEDRAFT_23910, PICMEDRAFT_72457, PICMEDRAFT_33978, PICMEDRAFT_72918, PICMEDRAFT_139268, PICMEDRAFT_16784, PICMEDRAFT_72562, PICMEDRAFT_71312, PICMEDRAFT_23622, PICMEDRAFT_22395, PICMEDRAFT_15526, PICMEDRAFT_73017, PICMEDRAFT_15628, PICMEDRAFT_24078, PICMEDRAFT_23847, PICMEDRAFT_15907, PICMEDRAFT_26145, PICMEDRAFT_16047, PICMEDRAFT_71987, PICMEDRAFT_29931, PICMEDRAFT_13984, PICMEDRAFT_87614, PICMEDRAFT_29517, PICMEDRAFT_14534, PICMEDRAFT_19000, PICMEDRAFT_30574, PICMEDRAFT_104580
Mixed, incl. Protein phosphatase regulator activity, and Serine/Threonine protein phosphatase PP2A-like: PICMEDRAFT_18301, PICMEDRAFT_74323, PICMEDRAFT_25290, PICMEDRAFT_165888, PICMEDRAFT_60061, PICMEDRAFT_35819, PICMEDRAFT_74196, PICMEDRAFT_73248, PICMEDRAFT_73515, PICMEDRAFT_17299, PICMEDRAFT_17305, PICMEDRAFT_34882, PICMEDRAFT_74241, PICMEDRAFT_24760, PICMEDRAFT_72918, PICMEDRAFT_71312, PICMEDRAFT_23622, PICMEDRAFT_22395, PICMEDRAFT_73017, PICMEDRAFT_15628, PICMEDRAFT_23847, PICMEDRAFT_15907, PICMEDRAFT_71987, PICMEDRAFT_29517, PICMEDRAFT_14534, PICMEDRAFT_19000, PICMEDRAFT_104580
Mixed, incl. Magnesium-dependent protein serine/threonine phosphatase complex, and Cyclin A/B1/B2 associated events during G2/M transition: PICMEDRAFT_18301, PICMEDRAFT_74323, PICMEDRAFT_25290, PICMEDRAFT_165888, PICMEDRAFT_60061, PICMEDRAFT_74196, PICMEDRAFT_73515, PICMEDRAFT_17299, PICMEDRAFT_17305, PICMEDRAFT_34882, PICMEDRAFT_72918, PICMEDRAFT_71312, PICMEDRAFT_23622, PICMEDRAFT_22395, PICMEDRAFT_73017, PICMEDRAFT_23847, PICMEDRAFT_71987, PICMEDRAFT_29517, PICMEDRAFT_14534, PICMEDRAFT_19000
Magnesium-dependent protein serine/threonine phosphatase complex, and Cyclin A/B1/B2 associated events during G2/M transition: PICMEDRAFT_74323, PICMEDRAFT_25290, PICMEDRAFT_165888, PICMEDRAFT_17305, PICMEDRAFT_34882, PICMEDRAFT_72918, PICMEDRAFT_71312, PICMEDRAFT_23622, PICMEDRAFT_29517, PICMEDRAFT_14534, PICMEDRAFT_19000
Cyclin A/B1/B2 associated events during G2/M transition: PICMEDRAFT_34882, PICMEDRAFT_71312, PICMEDRAFT_23622, PICMEDRAFT_29517, PICMEDRAFT_14534, PICMEDRAFT_19000
Mixed, incl. SIT4 phosphatase-associated protein, and Vacuolar sorting protein 9 (VPS9) domain: PICMEDRAFT_18301, PICMEDRAFT_74196, PICMEDRAFT_73515, PICMEDRAFT_22395, PICMEDRAFT_23847, PICMEDRAFT_71987
